Pathway: Carbon fixation pathways in prokaryotes - Gibbsiella quercinecans
KEGG pathway gqu00720
Organism: Gibbsiella quercinecans (Prokaryotes > Bacteria > Enterobacteria > Gibbsiella)
Derived from the reference map by orthology, which does not show that the pathway is active here.
Class: Metabolism > Energy metabolism

Phosphate acetyltransferase-acetate kinase pathway, acetyl-CoA => acetate (module M00579, complete in this genome)
(1) Acetyl-CoA <=> Acetyl phosphate. Acetyl-CoA + Orthophosphate <=> CoA + Acetyl phosphate (R00230, EC 2.3.1.8). Catalysed by phosphate acetyltransferase: AWC35_19695; putative phosphotransacetylase: AWC35_20610.
(2) Acetyl phosphate <=> Acetate. ATP + Acetate <=> ADP + Acetyl phosphate (R00315, EC 2.7.2.1). Catalysed by acetate kinase: AWC35_19700.

Reductive citrate cycle (Arnon-Buchanan cycle) (module M00173, partly present)
(1) Acetyl-CoA => Pyruvate. 2 Reduced ferredoxin + Acetyl-CoA + CO2 + 2 H+ <=> 2 Oxidized ferredoxin + Pyruvate + CoA (R01196, EC 1.2.7.1). Catalysed by pyruvate-ferredoxin/flavodoxin oxidoreductase: AWC35_24190. Alternatively: Pyruvate + CoA + Oxidized flavodoxin <=> Acetyl-CoA + CO2 + Reduced flavodoxin (R10866, EC 1.2.8.1). Catalysed by pyruvate-ferredoxin/flavodoxin oxidoreductase: AWC35_24190.
(2) Pyruvate => Phosphoenolpyruvate. ATP + Pyruvate + H2O <=> AMP + Phosphoenolpyruvate + Orthophosphate (R00199, EC 2.7.9.2). Catalysed by pyruvate, water dikinase: AWC35_23045.
(3) Phosphoenolpyruvate => Oxaloacetate. Orthophosphate + Oxaloacetate <=> H2O + Phosphoenolpyruvate + CO2 (R00345, EC 4.1.1.31). Catalysed by phosphoenolpyruvate carboxylase: AWC35_12210.
(4) Oxaloacetate => (S)-Malate. (S)-Malate + NAD+ <=> Oxaloacetate + NADH + H+ (R00342, EC 1.1.1.37). Catalysed by malate dehydrogenase: AWC35_09270.
(5) (S)-Malate <=> Fumarate. (S)-Malate <=> Fumarate + H2O (R01082, EC 4.2.1.2). Catalysed by fumarate hydratase, class I: AWC35_15075, AWC35_15845; fumarate hydratase, class II: fumC (AWC35_23440).
(6) Fumarate <=> Succinate. Quinone + Succinate <=> Hydroquinone + Fumarate (R02164, EC 1.3.5.1). Catalysed by succinate dehydrogenase flavoprotein subunit: sdhA (AWC35_05435); succinate dehydrogenase iron-sulfur subunit: sdhB (AWC35_05430); succinate dehydrogenase cytochrome b subunit: AWC35_05445; succinate dehydrogenase membrane anchor subunit: sdhD (AWC35_05440); succinate dehydrogenase flavoprotein subunit: AWC35_13385; succinate dehydrogenase iron-sulfur subunit: AWC35_13380; succinate dehydrogenase subunit C: AWC35_13375; succinate dehydrogenase subunit D: AWC35_13370.
(7) Succinate => Succinyl-CoA. ATP + Succinate + CoA <=> ADP + Orthophosphate + Succinyl-CoA (R00405, EC 6.2.1.5). Catalysed by succinyl-CoA synthetase alpha subunit: AWC35_05410, AWC35_19095; succinyl-CoA synthetase beta subunit: sucC (AWC35_05415), AWC35_19090.
(8) Succinyl-CoA => 2-Oxoglutarate. Reaction R01197. No gene is listed for this step.
(9) 2-Oxoglutarate => Isocitrate. Isocitrate + NADP+ <=> 2-Oxoglutarate + CO2 + NADPH + H+ (R00267, EC 1.1.1.42). Catalysed by isocitrate dehydrogenase: AWC35_00830.
(10) Isocitrate => cis-Aconitate. Isocitrate <=> cis-Aconitate + H2O (R01900, EC 4.2.1.3). Catalysed by aconitate hydratase: AWC35_24385; aconitate hydratase 2 / 2-methylisocitrate dehydratase: AWC35_15880.
(11) cis-Aconitate => Citrate. Citrate <=> cis-Aconitate + H2O (R01325, EC 4.2.1.3). Catalysed by aconitate hydratase: AWC35_24385; aconitate hydratase 2 / 2-methylisocitrate dehydratase: AWC35_15880.
(12) Citrate => (3S)-Citryl-CoA. Reaction R01322. No gene is listed for this step.
(13) (3S)-Citryl-CoA => Oxaloacetate + Acetyl-CoA. Reaction R00354. No gene is listed for this step.

Further reactions
Acetyl-CoA => Malonyl-CoA. ATP + Acetyl-CoA + HCO3- <=> ADP + Orthophosphate + Malonyl-CoA (R00742, EC 6.4.1.2). Catalysed by acetyl-CoA carboxylase, biotin carboxylase subunit: AWC35_13895; acetyl-CoA carboxylase carboxyl transferase subunit alpha: AWC35_16870; acetyl-CoA carboxylase carboxyl transferase subunit beta: AWC35_19590; acetyl-CoA carboxylase biotin carboxyl carrier protein: AWC35_13900, AWC35_23675.
Acetoacetyl-CoA => Acetyl-CoA. 2 Acetyl-CoA <=> CoA + Acetoacetyl-CoA (R00238, EC 2.3.1.9). Catalysed by acetyl-CoA C-acetyltransferase: AWC35_09670, AWC35_17985.
10-Formyltetrahydrofolate => 5,10-Methenyltetrahydrofolate. 5,10-Methenyltetrahydrofolate + H2O <=> 10-Formyltetrahydrofolate + H+ (R01655, EC 3.5.4.9). Catalysed by methylenetetrahydrofolate dehydrogenase (NADP+) / methenyltetrahydrofolate cyclohydrolase: AWC35_06055.
5,10-Methenyltetrahydrofolate => 5,10-Methylenetetrahydrofolate. 5,10-Methylenetetrahydrofolate + NADP+ <=> 5,10-Methenyltetrahydrofolate + NADPH (R01220, EC 1.5.1.5). Catalysed by methylenetetrahydrofolate dehydrogenase (NADP+) / methenyltetrahydrofolate cyclohydrolase: AWC35_06055.
5,10-Methylenetetrahydrofolate => 5-Methyltetrahydrofolate. 5-Methyltetrahydrofolate + NAD+ <=> 5,10-Methylenetetrahydrofolate + NADH + H+ (R07168, EC 1.5.1.54). Catalysed by methylenetetrahydrofolate reductase (NADH): metF (AWC35_12195).
Acetate => Acetyl-CoA. ATP + Acetate + CoA <=> AMP + Diphosphate + Acetyl-CoA (R00235, EC 6.2.1.1). Catalysed by acetyl-CoA synthetase: AWC35_09740.

Modules complete in this genome
Phosphate acetyltransferase-acetate kinase pathway, acetyl-CoA => acetate (M00579)
